EMBL GEMs Brevundimonas aveniformis DSM 17977: Arginine and proline metabolism
Organism: Brevundimonas aveniformis DSM 17977
22 reactions and 17 genes.
The model file names no subsystems; reactions are grouped by the subsystem or pathway that their identifiers have in BiGG, VMH, KEGG or MetaCyc, so a group may be only a fragment of its pathway.

1. 4-aminobutyrate transaminase, EC 2.6.1.19
   4-Aminobutanoate + 2-Oxoglutarate → L-Glutamate + Succinic semialdehyde  (cytosol)
   Genes: WP_029085879.1 or WP_035303818.1

2. N-acetylglutamate synthase, EC 2.3.1.1
   Acetyl-CoA + L-Glutamate → N-Acetyl-L-glutamate + CoA + H+  (cytosol)
   Genes: WP_029086122.1

3. Acetylglutamate kinase, EC 2.7.2.8
   N-Acetyl-L-glutamate + ATP → N-Acetyl-L-glutamyl 5-phosphate + ADP  (cytosol)
   Genes: WP_029085764.1

4. N-acetyl-g-glutamyl-phosphate reductase, EC 1.2.1.38
   N-Acetyl-L-glutamate 5-semialdehyde + NADP+ + Phosphate ⇌ N-Acetyl-L-glutamyl 5-phosphate + H+ + NADPH  (cytosol)
   Genes: WP_029087038.1

5. Acetylornithine transaminase, EC 2.6.1.11
   N2-Acetyl-L-ornithine + 2-Oxoglutarate ⇌ N-Acetyl-L-glutamate 5-semialdehyde + L-Glutamate  (cytosol)
   Genes: WP_035303818.1

6. N-acetylornithine deacetylase
   N-Acetyl-L-glutamate 5-semialdehyde + H2O → Acetate + L-Glutamate 5-semialdehyde  (cytosol)
   Genes: WP_029087166.1

7. L-glutamate 5-semialdehyde dehydratase (spontaneous)
   L-Glutamate 5-semialdehyde → 1-Pyrroline-5-carboxylate + H+ + H2O  (cytosol)
   Genes: none (spontaneous)

8. 1-pyrroline-5-carboxylate dehydrogenase, EC 1.5.1.12
   1-Pyrroline-5-carboxylate + 2 H2O + NAD+ → L-Glutamate + H+ + NADH  (cytosol)
   Genes: WP_029086432.1

9. Pyrroline-5-carboxylate reductase, EC 1.5.1.2
   1-Pyrroline-5-carboxylate + 2 H+ + NADPH → NADP+ + L-Proline  (cytosol)
   Genes: WP_084169212.1

10. Proline dehydrogenase, EC 1.5.99.8
   FAD + L-Proline → 1-Pyrroline-5-carboxylate + FADH2 + H+  (cytosol)
   Genes: WP_029086432.1

11. Acetylornithine deacetylase, EC 3.5.1.16
   N2-Acetyl-L-ornithine + H2O → Acetate + Ornithine  (cytosol)
   Genes: WP_029087166.1

12. Ornithine carbamoyltransferase, EC 2.1.3.3
   Carbamoyl phosphate + Ornithine ⇌ L-Citrulline + H+ + Phosphate  (cytosol)
   Genes: WP_029086506.1

13. Argininosuccinate synthase, EC 6.3.4.5
   L-Aspartate + ATP + L-Citrulline → AMP + N(omega)-(L-Arginino)succinate + H+ + Diphosphate  (cytosol)
   Genes: WP_029086489.1

14. Argininosuccinate lyase, EC 4.3.2.1
   N(omega)-(L-Arginino)succinate ⇌ L-Arginine + Fumarate  (cytosol)
   Genes: WP_029086542.1

15. Arginine succinyltransferase, EC 2.3.1.109
   L-Arginine + Succinyl-CoA → CoA + H+ + N2-Succinyl-L-arginine  (cytosol)
   Genes: WP_029087165.1

16. Succinylarginine dihydrolase, EC 3.5.3.23
   2 H+ + 2 H2O + N2-Succinyl-L-arginine → CO2 + 2 Ammonium + N2-Succinyl-L-ornithine  (cytosol)
   Genes: WP_029087163.1 or WP_035303818.1

17. Succinylornithine transaminase, EC 2.6.1.81
   2-Oxoglutarate + N2-Succinyl-L-ornithine → L-Glutamate + N2-Succinyl-L-glutamate 5-semialdehyde  (cytosol)
   Genes: WP_029087163.1 or WP_035303818.1

18. Succinylglutamic semialdehyde dehydrogenase, EC 1.2.1.71
   H2O + NAD+ + N2-Succinyl-L-glutamate 5-semialdehyde → 2 H+ + NADH + N2-Succinyl-L-glutamate  (cytosol)
   Genes: WP_029087164.1

19. Succinylglutamate desuccinylase, EC 3.5.1.96
   H2O + N2-Succinyl-L-glutamate → L-Glutamate + Succinate  (cytosol)

20. Ornithine Decarboxylase, EC 4.1.1.17
   H+ + Ornithine → CO2 + Putrescine  (cytosol)
   Genes: WP_029086615.1

21. Ornithine transaminase, EC 2.6.1.13
   2-Oxoglutarate + Ornithine → L-Glutamate + L-Glutamate 5-semialdehyde  (cytosol)
   Genes: WP_035303818.1

22. Carbamoyl-phosphate synthase (glutamine-hydrolysing), EC 6.3.5.5
   2 ATP + L-Glutamine + H2O + Bicarbonate → 2 ADP + Carbamoyl phosphate + L-Glutamate + 2 H+ + Phosphate  (cytosol)
   Genes: WP_029086994.1 or WP_029087867.1 or (WP_029086994.1 and WP_029087867.1)